A KEGG organism pathway
Organism: Bifidobacterium actinocoloniiforme (Prokaryotes > Bacteria > Actinomycetota > Bifidobacterium)
Derived from the reference map by orthology, which does not show that the pathway is active here.

Reaction sequence 1 (genes listed for only part of it):
Step 1: Ammonia => L-Glutamine. ATP + L-Glutamate + Ammonia <=> ADP + Orthophosphate + L-Glutamine (R00253, EC 6.3.1.2). Catalysed by glutamine synthetase: AB656_00885, AB656_03305.
Step 2: L-Glutamine => Carbamoyl phosphate. 2 ATP + L-Glutamine + HCO3- + H2O <=> 2 ADP + Orthophosphate + L-Glutamate + Carbamoyl phosphate (R00575, EC 6.3.5.5). Catalysed by carbamoyl-phosphate synthase large subunit: carB (AB656_03560); carbamoyl-phosphate synthase small subunit: AB656_03565.
Step 3: Carbamoyl phosphate => L-Citrulline. Reaction R01398. No gene is listed for this step.
Step 4: L-Citrulline => N-(L-Arginino)succinate. ATP + L-Citrulline + L-Aspartate <=> AMP + Diphosphate + N-(L-Arginino)succinate (R01954, EC 6.3.4.5). Catalysed by argininosuccinate synthase: AB656_00500.
Step 5: N-(L-Arginino)succinate => L-Arginine. N-(L-Arginino)succinate <=> Fumarate + L-Arginine (R01086, EC 4.3.2.1). Catalysed by argininosuccinate lyase: AB656_00495.
Step 6: L-Arginine => CO2 + Ammonia. Reaction R13308. No gene is listed for this step.

Further reactions:
L-Glutamine => Ammonia. L-Glutamine + H2O <=> L-Glutamate + Ammonia (R00256, EC 6.3.5.5). Catalysed by carbamoyl-phosphate synthase large subunit: carB; carbamoyl-phosphate synthase small subunit: AB656_03565.

Name of this pathway: Arginine biosynthesis - Bifidobacterium actinocoloniiforme
KEGG pathway bact00220
Class: Metabolism > Amino acid metabolism
